Organism: Cucumis sativus L.
Source: MapMan bin assignment (PLAZA 5.0)

Genes assigned to this bin (1):
- CsaV3_3G042020

MapMan bin: RNA processing > organelle machinery > pre-mRNA splicing > plastidial RNA splicing > splicing factor (CFM2)
Identifier: 16.11.4.1.2
Parent bin: RNA processing > organelle machinery > pre-mRNA splicing > plastidial RNA splicing
